Glycolysis / Gluconeogenesis - Brugia malayi (filaria)
KEGG pathway bmy00010
Organism: Brugia malayi (filaria) (Eukaryotes > Animals > other Ecdysozoa > Nematodes)
Genes are placed on KEGG's reference pathway by orthology. The organism may not use every step.
Only part of this genome's gene assignments is listed here.
Class: Metabolism > Carbohydrate metabolism

Gluconeogenesis, oxaloacetate => fructose-6P (module M00003, complete in this genome)
Step 1: Oxaloacetate => Phosphoenolpyruvate. GTP + Oxaloacetate <=> GDP + Phosphoenolpyruvate + CO2 (R00431, EC 4.1.1.32). Catalysed by phosphoenolpyruvate carboxykinase (GTP): Bma-pck-2 (BM_BM5340). Alternatively: ITP + Oxaloacetate <=> IDP + Phosphoenolpyruvate + CO2 (R00726, EC 4.1.1.32). Catalysed by phosphoenolpyruvate carboxykinase (GTP): Bma-pck-2.
Step 2: Phosphoenolpyruvate <=> 2-Phospho-D-glycerate. 2-Phospho-D-glycerate <=> Phosphoenolpyruvate + H2O (R00658, EC 4.2.1.11). Catalysed by enolase 1/2/3: Bma-enol-1.2 (BM_BM13965).
Step 3: 2-Phospho-D-glycerate <=> 3-Phospho-D-glycerate (R01518, EC 5.4.2.12). Catalysed by 2,3-bisphosphoglycerate-independent phosphoglycerate mutase: Bma-ipgm-1 (BM_BM13317).
Step 4: 3-Phospho-D-glycerate <=> 3-Phospho-D-glyceroyl phosphate. ATP + 3-Phospho-D-glycerate <=> ADP + 3-Phospho-D-glyceroyl phosphate (R01512, EC 2.7.2.3). Catalysed by phosphoglycerate kinase: Bma-pgk-1 (BM_BM13839).
Step 5: 3-Phospho-D-glyceroyl phosphate <=> D-Glyceraldehyde 3-phosphate. D-Glyceraldehyde 3-phosphate + Orthophosphate + NAD+ <=> 3-Phospho-D-glyceroyl phosphate + NADH + H+ (R01061, EC 1.2.1.12). Catalysed by glyceraldehyde 3-phosphate dehydrogenase (phosphorylating): Bm4971 (BM_BM4971), Bm5699 (BM_BM5699).
Step 6: D-Glyceraldehyde 3-phosphate <=> Glycerone phosphate (R01015, EC 5.3.1.1). Catalysed by triosephosphate isomerase (TIM): Bma-tpi-1 (BM_BM13880).
Step 7: Glycerone phosphate + D-Glyceraldehyde 3-phosphate <=> D-Fructose 1,6-bisphosphate. D-Fructose 1,6-bisphosphate <=> Glycerone phosphate + D-Glyceraldehyde 3-phosphate (R01068, EC 4.1.2.13). Catalysed by fructose-bisphosphate aldolase, class I: Bma-aldo-2 (BM_BM3135), Bma-aldo-1 (BM_BM5580).
Step 8: D-Fructose 1,6-bisphosphate => D-Fructose 6-phosphate. D-Fructose 1,6-bisphosphate + H2O <=> D-Fructose 6-phosphate + Orthophosphate (R00762, EC 3.1.3.11). Catalysed by fructose-1,6-bisphosphatase I: Bma-fbp-1 (BM_BM13850).

Glycolysis (Embden-Meyerhof pathway), glucose => pyruvate (module M00001, partly present)
Step 1: alpha-D-Glucose => alpha-D-Glucose 6-phosphate. ATP + alpha-D-Glucose <=> ADP + alpha-D-Glucose 6-phosphate (R01786, EC 2.7.1.1). Catalysed by hexokinase: Bma-hxk-1.3 (BM_BM10227), Bma-hxk-1.1 (BM_BM12811). Alternatively: alpha-D-Glucose + ADP <=> alpha-D-Glucose 6-phosphate + AMP (R09085, EC 2.7.1.147). Catalysed by ADP-dependent glucokinase: Bm2865 (BM_BM2865).
Step 2: alpha-D-Glucose 6-phosphate <=> D-Fructose 6-phosphate. Reaction R13199.
Step 3: D-Fructose 6-phosphate => D-Fructose 1,6-bisphosphate. ATP + D-Fructose 6-phosphate <=> ADP + D-Fructose 1,6-bisphosphate (R00756, EC 2.7.1.11). Catalysed by 6-phosphofructokinase 1: Bm7088 (BM_BM7088), Bm7089 (BM_BM7089), Bm8557 (BM_BM8557).
Step 4: D-Fructose 1,6-bisphosphate <=> Glycerone phosphate + D-Glyceraldehyde 3-phosphate. Reaction R01068 (Bma-aldo-2, Bma-aldo-1), as in step 7 of module M00003.
Step 5: Glycerone phosphate <=> D-Glyceraldehyde 3-phosphate. Reaction R01015 (Bma-tpi-1), as in step 6 of module M00003.
Step 6: D-Glyceraldehyde 3-phosphate <=> 3-Phospho-D-glyceroyl phosphate. Reaction R01061 (Bm4971, Bm5699), as in step 5 of module M00003.
Step 7: 3-Phospho-D-glyceroyl phosphate <=> 3-Phospho-D-glycerate. Reaction R01512 (Bma-pgk-1), as in step 4 of module M00003.
Step 8: 3-Phospho-D-glycerate <=> 2-Phospho-D-glycerate. Reaction R01518 (Bma-ipgm-1), as in step 3 of module M00003.
Step 9: 2-Phospho-D-glycerate <=> Phosphoenolpyruvate. Reaction R00658 (Bma-enol-1.2), as in step 2 of module M00003.
Step 10: Phosphoenolpyruvate => Pyruvate. ATP + Pyruvate <=> ADP + Phosphoenolpyruvate (R00200, EC 2.7.1.40). Catalysed by pyruvate kinase: Bma-pyk-2.2 (BM_BM10221), Bma-pyk-1 (BM_BM3590), Bma-pyk-2.1 (BM_BM8032).

Further reactions
  Pyruvate + Thiamin diphosphate => 2-(alpha-Hydroxyethyl)thiamine diphosphate. Pyruvate + Thiamin diphosphate <=> 2-(alpha-Hydroxyethyl)thiamine diphosphate + CO2 (R00014, EC 1.2.4.1). Catalysed by pyruvate dehydrogenase E1 component subunit alpha: Bma-pdha-1.1 (BM_BM11079), Bma-pdha-1.2 (BM_BM13682); pyruvate dehydrogenase E1 component subunit beta: Bma-pdhb-1.1 (BM_BM7953), Bma-pdhb-1.2 (BM_BM9000).
  2-(alpha-Hydroxyethyl)thiamine diphosphate + Enzyme N6-(lipoyl)lysine <=> [Dihydrolipoyllysine-residue acetyltransferase] S-acetyldihydrolipoyllysine + Thiamin diphosphate (R03270, EC 1.2.4.1). Catalysed by pyruvate dehydrogenase E1 component subunit alpha: Bma-pdha-1.1, Bma-pdha-1.2; pyruvate dehydrogenase E1 component subunit beta: Bma-pdhb-1.1, Bma-pdhb-1.2.
  Enzyme N6-(dihydrolipoyl)lysine <=> Enzyme N6-(lipoyl)lysine. Enzyme N6-(dihydrolipoyl)lysine + NAD+ <=> Enzyme N6-(lipoyl)lysine + NADH + H+ (R07618, EC 1.8.1.4). Catalysed by dihydrolipoyl dehydrogenase: Bma-dld-1 (BM_BM13832).
  alpha-D-Glucose <=> beta-D-Glucose (R01602, EC 5.1.3.3). Catalysed by aldose 1-epimerase: Bm1861 (BM_BM1861).
  beta-D-Glucose => beta-D-Glucose 6-phosphate. ATP + beta-D-Glucose <=> ADP + beta-D-Glucose 6-phosphate (R01600, EC 2.7.1.1). Catalysed by hexokinase: Bma-hxk-1.3, Bma-hxk-1.1.
  beta-D-Glucose <=> beta-D-Glucose 6-phosphate. beta-D-Glucose + ADP <=> beta-D-Glucose 6-phosphate + AMP (R09086, EC 2.7.1.147). Catalysed by ADP-dependent glucokinase: Bm2865.
  Acetate => Acetyl-CoA. ATP + Acetate + CoA <=> AMP + Diphosphate + Acetyl-CoA (R00235, EC 6.2.1.1). Catalysed by acetyl-CoA synthetase: Bma-acs-19 (BM_BM2623).
  Acetaldehyde <=> Acetate. Acetaldehyde + NAD+ + H2O <=> Acetate + NADH + H+ (R00710, EC 1.2.1.3). Catalysed by aldehyde dehydrogenase (NAD+): Bm5599 (BM_BM5599); aldehyde dehydrogenase family 9 member A1: Bma-alh-11 (BM_BM4035).
  (S)-Lactate <=> Pyruvate. (S)-Lactate + NAD+ <=> Pyruvate + NADH + H+ (R00703, EC 1.1.1.27). Catalysed by L-lactate dehydrogenase: Bma-ldh-1 (BM_BM3339).
  Ethanol <=> Acetaldehyde. Ethanol + NADP+ <=> Acetaldehyde + NADPH + H+ (R00746, EC 1.1.1.2). Catalysed by alcohol dehydrogenase (NADP+): Bm9132 (BM_BM9132).
  Ethanol <=> Acetaldehyde. Ethanol + NAD+ <=> Acetaldehyde + NADH + H+ (R00754, EC 1.1.1.1). Catalysed by S-(hydroxymethyl)glutathione dehydrogenase / alcohol dehydrogenase: Bm4674 (BM_BM4674).
  D-Glucose 1-phosphate <=> alpha-D-Glucose 6-phosphate (R00959, EC 5.4.2.2). Catalysed by phosphoglucomutase: Bm13746 (BM_BM13746); phosphoglucomutase / phosphopentomutase: Bm6539 (BM_BM6539).

Modules complete in this genome
  Glycolysis, core module involving three-carbon compounds (M00002)
  Gluconeogenesis, oxaloacetate => fructose-6P (M00003)
